Organism: Candidatus Paracaedibacter acanthamoebae, genome GCF_000742835.1 (Alphaproteobacteria); 4 of 10 orthologous groups of one pathway present.

- Adk, Adenylate kinase (COG0563; EC 2.7.4.3): ID47_RS03860 (WP_075261613.1, 170 aa), ID47_RS07965 (WP_038465415.1, 219 aa)
  AMP + ATP = 2 ADP
- PyrH, Uridylate kinase (COG0528; EC 2.7.4.22): ID47_RS05960 (WP_038464852.1, 241 aa)
  UMP + ATP = UDP + ADP
- Ndk, Nucleoside diphosphate kinase (COG0105; EC 2.7.4.6): ID47_RS07535 (WP_038465287.1, 140 aa)
  (1) a ribonucleoside 5'-diphosphate + ATP = a ribonucleoside 5'-triphosphate + ADP. (2) a 2'-deoxyribonucleoside 5'-diphosphate + ATP = a 2'-deoxyribonucleoside 5'-triphosphate + ADP
- PyrG, CTP synthase (UTP-ammonia lyase) (COG0504; EC 6.3.4.2): ID47_RS02305 (WP_038466931.1, 541 aa)
  UTP + L-glutamine + ATP + H2O = CTP + L-glutamate + ADP + phosphate + 2 H(+)
Not found in this genome: PyrB (COG0540), PyrC (COG0418), AllB (COG0044), PyrD (COG0167), PyrE (COG0461), PyrF (COG0284)

Pathway or system: Pyrimidine biosynthesis.
